Teichoic acid biosynthesis - Rhizobium favelukesii
KEGG pathway rhl00552
Organism: Rhizobium favelukesii (Prokaryotes > Bacteria > Alphaproteobacteria > Rhizobium)
Derived from the reference map by orthology, which does not show that the pathway is active here.
Class: Metabolism > Glycan biosynthesis and metabolism

Reactions
  di-trans,poly-cis-Undecaprenyl diphosphate => di-trans,poly-cis-Undecaprenyl phosphate. di-trans,poly-cis-Undecaprenyl diphosphate + H2O <=> di-trans,poly-cis-Undecaprenyl phosphate + Orthophosphate (R05627, EC 3.6.1.27). Catalysed by undecaprenyl-diphosphatase: uppP (LPU83_0380).
  N-Acetyl-alpha-D-glucosaminyl-diphospho-ditrans,octacis-undecaprenol + UDP-N-acetyl-D-mannosamine => N-Acetyl-beta-D-mannosaminyl-(1->4)-N-acetyl-alpha-D-glucosaminyl-diphospho-ditrans,octacis-undecaprenol. UDP-N-acetyl-D-mannosamine + N-Acetyl-alpha-D-glucosaminyl-diphospho-ditrans,octacis-undecaprenol <=> N-Acetyl-beta-D-mannosaminyl-(1->4)-N-acetyl-alpha-D-glucosaminyl-diphospho-ditrans,octacis-undecaprenol + UDP (R06129, EC 2.4.1.187). Catalysed by N-acetylglucosaminyldiphosphoundecaprenol N-acetyl-beta-D-mannosaminyltransferase: LPU83_pLPU83d1436.
  UDP-N-acetyl-alpha-D-glucosamine => UDP-2-acetamido-4-dehydro-2,6-dideoxyglucose. UDP-N-acetyl-alpha-D-glucosamine <=> UDP-2-acetamido-4-dehydro-2,6-dideoxyglucose + H2O (R10266, EC 4.2.1.135). Catalysed by UDP-N-acetylglucosamine 4,6-dehydratase: LPU83_pLPU83d1458.
